Cell wall organisation > cellulose > cellulose synthase complex (CSC) > secondary cell wall CSC
Beta vulgaris, MapMan bin assignment (PLAZA 5.0)

Identifier: 21.1.1.5
Parent bin: Cell wall organisation > cellulose > cellulose synthase complex (CSC)
Child terms with annotated genes: Cell wall organisation > cellulose > cellulose synthase complex (CSC) > secondary cell wall CSC > regulatory protein (TED) (3)

Cell wall organisation > cellulose > cellulose synthase complex (CSC) > secondary cell wall CSC > regulatory protein (TED) (3):
EL10Ac7g17632, EL10Ac1g01083, EL10Ac6g15278
